L-tryptophan biosynthesis in Natronoglycomyces albus

Class: Amino-acid biosynthesis. Proteins placed by automatic annotation (unreviewed entries).

Sub-pathway: L-tryptophan from chorismate
Step 1 of 5: anthranilate synthase (EC 4.1.3.27). Genes: JQS30_03525 (A0A895XTH1)
  chorismate + L-glutamine = anthranilate + pyruvate + L-glutamate + H(+) [RHEA:21732]
Step 2 of 5: anthranilate phosphoribosyltransferase (EC 2.4.2.18). Genes: trpD (JQS30_06635, A0A895XSU6)
  N-(5-phospho-beta-D-ribosyl)anthranilate + diphosphate = 5-phospho-alpha-D-ribose 1-diphosphate + anthranilate [RHEA:11768]
Step 3 of 5: phosphoribosylanthranilate isomerase (EC 5.3.1.24). Genes: trpF (JQS30_11790, A0A895XKY0)
  N-(5-phospho-beta-D-ribosyl)anthranilate = 1-(2-carboxyphenylamino)-1-deoxy-D-ribulose 5-phosphate [RHEA:21540]
Step 4 of 5: indole-3-glycerol-phosphate synthase (EC 4.1.1.48). Genes: trpC (JQS30_10475, A0A895XLD2)
  1-(2-carboxyphenylamino)-1-deoxy-D-ribulose 5-phosphate + H(+) = (1S,2R)-1-C-(indol-3-yl)glycerol 3-phosphate + CO2 + H2O [RHEA:23476]
Step 5 of 5: tryptophan synthase (EC 4.2.1.20). Genes: trpA (JQS30_10465, A0A895XRJ1), trpB (JQS30_10470, A0A895XZN0)
  (1S,2R)-1-C-(indol-3-yl)glycerol 3-phosphate + L-serine = D-glyceraldehyde 3-phosphate + L-tryptophan + H2O [RHEA:10532]
